CTP biosynthesis via de novo pathway in Podospora anserina S mat+

Class: Pyrimidine metabolism. Proteins placed by automatic annotation (unreviewed entries).

Sub-pathway: CTP from UDP
Step 2 of 2: CTP synthase (glutamine hydrolyzing) (EC 6.3.4.2). Genes: A0A090CGE8
  UTP + L-glutamine + ATP + H2O = CTP + L-glutamate + ADP + phosphate + 2 H(+) [RHEA:26426]
